CTP biosynthesis via de novo pathway in Rarobacter faecitabidus

Class: Pyrimidine metabolism. Proteins placed by automatic annotation (unreviewed entries).

Sub-pathway: UDP from UMP (UMPK route)
Step 1 of 1: UMP kinase (EC 2.7.4.22). Genes: pyrH (FB461_1199, A0A542ZWW2)
  UMP + ATP = UDP + ADP [RHEA:24400]

Sub-pathway: CTP from UDP
Step 2 of 2: CTP synthase (glutamine hydrolyzing) (EC 6.3.4.2). Genes: pyrG (FB461_1070, A0A542ZW23)
  UTP + L-glutamine + ATP + H2O = CTP + L-glutamate + ADP + phosphate + 2 H(+) [RHEA:26426]
  L-glutamine + H2O = L-glutamate + NH4(+) [RHEA:15889]
  UTP + NH4(+) + ATP = CTP + ADP + phosphate + 2 H(+) [RHEA:16597]
